MapMan bin: Coenzyme metabolism > tetrahydrofolate metabolism > p-aminobenzoate biosynthesis > aminodeoxychorismate synthase
Species: Physcomitrium patens
Database: MapMan bin assignment (PLAZA 5.0)
Identifier: 7.5.1.1
Parent bin: Coenzyme metabolism > tetrahydrofolate metabolism > p-aminobenzoate biosynthesis

Genes assigned to this bin (1):
- LOC112278136 (aminodeoxychorismate synthase, chloroplastic)
